Organism: Nostoc cycadae WK-1. Proteins placed by automatic annotation (unreviewed entries).

Sub-pathway: malonyl-CoA from acetyl-CoA
Step 1 of 1: biotin carboxylase (EC 6.3.4.14). Genes: NCWK1_3334 (A0A2H6LK32)
  N(6)-biotinyl-L-lysyl-[protein] + hydrogencarbonate + ATP = N(6)-carboxybiotinyl-L-lysyl-[protein] + ADP + phosphate + H(+) [RHEA:13501]
Step 1 of 1: acetyl-CoA carboxytransferase (EC 2.1.3.15). Genes: accA (NCWK1_0096, A0A2H6LAW4), accD (NCWK1_0341, A0A2H6LBJ6)
  N(6)-carboxybiotinyl-L-lysyl-[protein] + acetyl-CoA = N(6)-biotinyl-L-lysyl-[protein] + malonyl-CoA [RHEA:54728]

Pathway: malonyl-CoA biosynthesis (lipid metabolism) in Nostoc cycadae WK-1.
